Organism: Aeromonas dhakensis. Proteins placed by automatic annotation (unreviewed entries).

Sub-pathway: 2-hydroxy-3-oxobutyl phosphate from D-ribulose 5-phosphate
Step 1 of 1: 3,4-dihydroxy-2-butanone-4-phosphate synthase (EC 4.1.99.12). Genes: ribB (HMPREF1171_00142, K1JI51), ribB (HMPREF1171_00409, K1JN13)
  D-ribulose 5-phosphate = (2S)-2-hydroxy-3-oxobutyl phosphate + formate + H(+) [RHEA:18457]

Sub-pathway: 5-amino-6-(D-ribitylamino)uracil from GTP
Step 1 of 4: GTP cyclohydrolase II (EC 3.5.4.25). Genes: ribA (HMPREF1171_00905, K1KBQ9)
  GTP + 4 H2O = 2,5-diamino-6-hydroxy-4-(5-phosphoribosylamino)-pyrimidine + formate + 2 phosphate + 3 H(+) [RHEA:23704]
Step 2 of 4: diaminohydroxyphosphoribosylaminopyrimidine deaminase (EC 3.5.4.26); 5-amino-6-(5-phosphoribosylamino)uracil reductase (EC 1.1.1.193). Genes: HMPREF1171_00140 (K1KDQ9)
  2,5-diamino-6-hydroxy-4-(5-phosphoribosylamino)-pyrimidine + H2O + H(+) = 5-amino-6-(5-phospho-D-ribosylamino)uracil + NH4(+) [RHEA:21868]
  5-amino-6-(5-phospho-D-ribitylamino)uracil + NADP(+) = 5-amino-6-(5-phospho-D-ribosylamino)uracil + NADPH + H(+) [RHEA:17845]

Sub-pathway: riboflavin from 2-hydroxy-3-oxobutyl phosphate and 5-amino-6-(D-ribitylamino)uracil
Step 1 of 2: 6,7-dimethyl-8-ribityllumazine synthase (EC 2.5.1.78). Genes: ribH (HMPREF1171_00143, K1JQ20)
  (2S)-2-hydroxy-3-oxobutyl phosphate + 5-amino-6-(D-ribitylamino)uracil = 6,7-dimethyl-8-(1-D-ribityl)lumazine + phosphate + 2 H2O + H(+) [RHEA:26152]

Pathway: riboflavin biosynthesis (cofactor biosynthesis) in Aeromonas dhakensis.
